mTOR signaling pathway - Hyaena hyaena (striped hyena)
KEGG pathway hhv04150
Organism: Hyaena hyaena (striped hyena) (Eukaryotes > Animals > Mammals > Carnivora)
The steps and any description are KEGG's general ones. This genome's genes are matched to them by orthology.
Class: Environmental Information Processing > Signal transduction

## Interactions and regulation (reference wiring, genes placed by orthology)
* L-Leucine inhibits SESN2.
* SESN2 inhibits MIOS group (MIOS, SEH1L, WDR24, WDR59, SEC13).
* MIOS group inhibits DEPDC5/NPRL2/NPRL3.
* DEPDC5/NPRL2/NPRL3 inhibits RRAGB/RRAGA.
* RRAGB/RRAGA binds RRAGD/RRAGC.
* L-Arginine inhibits CASTOR1.
* CASTOR1 inhibits MIOS group.
* CASTOR1 binds CASTOR2.
* SLC7A5 binds SLC3A2.
* AMP activates PRKAA2/PRKAA1.
* PRKAA2/PRKAA1 activates the complex of TSC1/TSC2 + TBC1D7 by phosphorylation.
* PRKAA2/PRKAA1 inhibits MTOR by phosphorylation.
* The complex of TSC1/TSC2 + TBC1D7 inhibits RHEB.
* RHEB activates MTOR.
* MTOR binds MLST8, TELO2, RPTOR and TTI1.
* MTOR activates CLIP1, GRB10, LPIN3/LPIN1/LPIN2 and RPS6KB2/RPS6KB1 by phosphorylation.
* MTOR inhibits ULK1/ULK2 and EIF4EBP1 by phosphorylation.
* TELO2 binds TTI1.
* EIF4EBP1 inhibits EIF4E2/EIF4E1B/EIF4E.
* RPS6KB2/RPS6KB1 activates EIF4B and RPS6/120232432 [RP-S6e]/120248530 [RP-S6e] by phosphorylation.
* The complex of STK11 + STRADA/STRADB + CAB39/CAB39L activates PRKAA2/PRKAA1 by phosphorylation.
* SLC38A9 activates LAMTOR1 group (LAMTOR1, LAMTOR2, LAMTOR3, LAMTOR4, LAMTOR5, 120245727 [LAMTOR3]).
* LAMTOR1 group activates the complex of RRAGB/RRAGA + RRAGD/RRAGC.
* The complex of RRAGB/RRAGA + RRAGD/RRAGC activates MTOR.
* ATP6V1A group (ATP6V1A, ATP6V1B2, ATP6V1B1, ATP6V1C2, ATP6V1C1, ATP6V1D, ATP6V1E2, ATP6V1E1, ATP6V1F, ATP6V1G3, ATP6V1G2, ATP6V1G1, ATP6V1H, 120235560 [ATPeV1D], 120242958 [ATPeV1G]) activates LAMTOR1 group.
* FNIP1/FNIP2 binds FLCN.
* The complex of FLCN + FNIP1/FNIP2 activates the complex of RRAGB/RRAGA + RRAGD/RRAGC.
* SKP2 inhibits RRAGB/RRAGA by ubiquitination.
* RNF152 inhibits RRAGB/RRAGA by ubiquitination.
* WNT1 group (WNT1, WNT2, WNT2B, WNT3A, WNT3, WNT4, WNT5B, WNT5A, WNT6, WNT7B, WNT7A, WNT8A, WNT8B, WNT9A, WNT9B, WNT10B, WNT10A, WNT11, WNT16) activates the complex of FZD1 group (FZD1, FZD7, FZD2, FZD3, FZD4, FZD8, FZD5, FZD6, FZD9, FZD10) + LRP5/LRP6.
* The complex of FZD1 group + LRP5/LRP6 activates DVL2/DVL3/DVL1.
* DVL2/DVL3/DVL1 inhibits GSK3B.
* GSK3B activates the complex of TSC1/TSC2 + TBC1D7 by phosphorylation.
* TNF activates TNFRSF1A.
* TNFRSF1A activates IKBKB.
* IKBKB inhibits the complex of TSC1/TSC2 + TBC1D7 by phosphorylation.
* FZD1 group binds LRP5/LRP6.
* DDIT4 activates the complex of TSC1/TSC2 + TBC1D7.
* DEPTOR inhibits MTOR.
* PTEN inhibits Phosphatidylinositol-3,4,5-trisphosphate by phosphorylation.
* Phosphatidylinositol-3,4,5-trisphosphate activates PDPK1.
* PDPK1 activates AKT3/AKT2/AKT1 by phosphorylation.
* AKT3/AKT2/AKT1 activates CHUK.
* AKT3/AKT2/AKT1 inhibits AKT1S1 and the complex of TSC1/TSC2 + TBC1D7 by phosphorylation.
* AKT1S1 inhibits RPTOR and MTOR.
* CHUK activates MTOR by phosphorylation.
* MTOR binds RICTOR.
* MTOR activates RHOA/120249159 [RHOA], PRKCA/PRKCB/PRKCG and SGK1 by phosphorylation.
* RICTOR binds MAPKAP1 and PRR5L/PRR5.
* IGF1/INS activates IGF1R/INSR.
* IGF1R/INSR activates GRB2 and IRS1.
* GRB2 activates SOS2/SOS1.
* SOS2/SOS1 activates HRAS/KRAS/NRAS.
* HRAS/KRAS/NRAS activates BRAF/RAF1.
* BRAF/RAF1 activates MAP2K1/MAP2K2 by phosphorylation.
* MAP2K1/MAP2K2 activates MAPK1/MAPK3 by phosphorylation.
* MAPK1/MAPK3 activates RPS6KA6 group (RPS6KA6, RPS6KA1, RPS6KA3, RPS6KA2) by phosphorylation.
* MAPK1/MAPK3 inhibits the complex of TSC1/TSC2 + TBC1D7 by phosphorylation.
* RPS6KA6 group inhibits the complex of TSC1/TSC2 + TBC1D7 by phosphorylation.
* IRS1 activates PIK3CB group (PIK3CB, PIK3CD, PIK3CA, PIK3R1, PIK3R2, 120247089 [PIK3R1_2_3]) by phosphorylation.
* PIK3CB group activates Phosphatidylinositol-3,4,5-trisphosphate.
* PIK3CB group activates MTOR by phosphorylation.
* GRB10 inhibits IGF1R/INSR.
* RPS6KB2/RPS6KB1 inhibits IRS1 by phosphorylation.

## Genes
* WNT2 (120224618): protein Wnt-2 [K00182]
* WNT2B (120247131): protein Wnt-2b [K00182]
* WNT3A (120222424): protein Wnt-3a [K00312]
* WNT3 (120244272): proto-oncogene Wnt-3 [K00312]
* WNT4 (120232996): protein Wnt-4 isoform X1 [K00408]
* WNT5B (120234450): protein Wnt-5b [K00444]
* WNT5A (120248968): protein Wnt-5a isoform X1 [K00444]
* WNT6 (120232462): protein Wnt-6 [K00445]
* WNT7B (120235209): protein Wnt-7b isoform X1 [K00572]
* WNT7A (120247152): protein Wnt-7a [K00572]
* WNT8A (120220758): LOW QUALITY PROTEIN: protein Wnt-8a [K00714]
* WNT8B (120243200): protein Wnt-8b [K00714]
* PIK3CB (120220979): phosphatidylinositol 4,5-bisphosphate 3-kinase catalytic subunit beta isoform [K00922; EC 2.7.1.153]
* PIK3CD (120233608): phosphatidylinositol 4,5-bisphosphate 3-kinase catalytic subunit delta isoform isoform X1 [K00922; EC 2.7.1.153]
* PIK3CA (120246696): phosphatidylinositol 4,5-bisphosphate 3-kinase catalytic subunit alpha isoform [K00922; EC 2.7.1.153]
* WNT9A (120222452): protein Wnt-9a [K01064]
* WNT9B (120244261): protein Wnt-9b [K01064]
* PTEN (120235953): phosphatidylinositol 3,4,5-trisphosphate 3-phosphatase and dual-specificity protein phosphatase PTEN [K01110; EC 3.1.3.16, 3.1.3.48, 3.1.3.67]
* WNT10B (120223019): protein Wnt-10b [K01357]
* WNT10A (120232455): protein Wnt-10a [K01357]
* WNT11 (120229583): protein Wnt-11 [K01384]
* WNT16 (120224601): protein Wnt-16 [K01558]
* ATP6V1H (120224220): V-type proton ATPase subunit H isoform X1 [K02144]
* ATP6V1A (120248329): V-type proton ATPase catalytic subunit A [K02145; EC 7.1.2.2]
* ATP6V1B2 (120234008): V-type proton ATPase subunit B, brain isoform [K02147]
* ATP6V1B1 (120236666): V-type proton ATPase subunit B, kidney isoform [K02147]
* ATP6V1C2 (120231137): V-type proton ATPase subunit C 2 isoform X1 [K02148]
* ATP6V1C1 (120232873): V-type proton ATPase subunit C 1 [K02148]
* 120235560: V-type H+-transporting ATPase subunit D [K02149]
* ATP6V1D (120237421): V-type proton ATPase subunit D [K02149]
* ATP6V1E2 (120241028): V-type proton ATPase subunit E 2 [K02150]
* ATP6V1E1 (120243760): V-type proton ATPase subunit E 1 [K02150]
* ATP6V1F (120239438): V-type proton ATPase subunit F [K02151]
* ATP6V1G3 (120220012): V-type proton ATPase subunit G 3 [K02152]
* ATP6V1G2 (120221915): V-type proton ATPase subunit G 2 isoform X1 [K02152]
* ATP6V1G1 (120236984): V-type proton ATPase subunit G 1 [K02152]
* 120242958: V-type H+-transporting ATPase subunit G [K02152]
* FZD2 (120222268): frizzled-2 [K02235]
* FZD3 (120220149): frizzled-3 isoform X1 [K02329]
* DVL2 (120231441): segment polarity protein dishevelled homolog DVL-2 isoform X1 [K02353]
* DVL3 (120238099): segment polarity protein dishevelled homolog DVL-3 [K02353]
* DVL1 (120242533): segment polarity protein dishevelled homolog DVL-1 isoform X1 [K02353]
* FZD4 (120246706): frizzled-4 [K02354]
* FZD8 (120225614): frizzled-8 [K02375]
* FZD5 (120237396): frizzled-5 [K02375]
* FZD6 (120232875): frizzled-6 isoform X1 [K02376]
* FZD1 (120243796): frizzled-1 [K02432]
* FZD7 (120248935): frizzled-7 isoform X1 [K02432]
* PIK3R1 (120219997): phosphatidylinositol 3-kinase regulatory subunit alpha isoform X1 [K02649]
* PIK3R2 (120239233): phosphatidylinositol 3-kinase regulatory subunit beta [K02649]
* 120247089: phosphoinositide-3-kinase regulatory subunit alpha/beta/delta [K02649]
* PRKCA (120234190): protein kinase C alpha type [K02677; EC 2.7.11.13]
* HRAS (120223392): GTPase HRas isoform X1 [K02833]
* FZD9 (120239316): frizzled-9 [K02842]
* FZD10 (120243450): frizzled-10 [K02842]
* 120232432: 40S ribosomal protein S6-like [K02991]
* RPS6 (120239889): 40S ribosomal protein S6 [K02991]
* 120248530: 40S ribosomal protein S6-like [K02991]
* LRP5 (120233899): low-density lipoprotein receptor-related protein 5 [K03068]
* LRP6 (120236875): low-density lipoprotein receptor-related protein 6 [K03068]
* GSK3B (120242922): glycogen synthase kinase-3 beta isoform X1 [K03083; EC 2.7.11.26]
* SOS2 (120220282): son of sevenless homolog 2 isoform X1 [K03099]
* SOS1 (120244628): son of sevenless homolog 1 isoform X1 [K03099]
* TNF (120221913): tumor necrosis factor [K03156]
* TNFRSF1A (120221151): tumor necrosis factor receptor superfamily member 1A isoform X1 [K03158]
* WNT1 (120223020): proto-oncogene Wnt-1 [K03209]
* EIF4B (120247235): eukaryotic translation initiation factor 4B isoform X1 [K03258]
* EIF4E2 (120233322): eukaryotic translation initiation factor 4E type 2 isoform X1 [K03259]
* EIF4E1B (120236763): eukaryotic translation initiation factor 4E type 1B [K03259]
* EIF4E (120246616): eukaryotic translation initiation factor 4E isoform X1 [K03259]
* SKP2 (120244162): S-phase kinase-associated protein 2 [K03875]
* GRB2 (120228194): growth factor receptor-bound protein 2 [K04364]
* BRAF (120232948): serine/threonine-protein kinase B-raf isoform X1 [K04365; EC 2.7.11.1]
* RAF1 (120231327): RAF proto-oncogene serine/threonine-protein kinase isoform X1 [K04366; EC 2.7.11.1]
* MAP2K1 (120221655): dual specificity mitogen-activated protein kinase kinase 1 [K04368; EC 2.7.12.2]
* MAP2K2 (120242086): dual specificity mitogen-activated protein kinase kinase 2 [K04369; EC 2.7.12.2]
* LAMTOR3 (120220784): ragulator complex protein LAMTOR3 [K04370]
* 120245727: ragulator complex protein LAMTOR3 [K04370]
* MAPK1 (120238830): mitogen-activated protein kinase 1 isoform X1 [K04371; EC 2.7.11.24]
* MAPK3 (120242212): mitogen-activated protein kinase 3 isoform X1 [K04371; EC 2.7.11.24]
* RPS6KA6 (120225127): ribosomal protein S6 kinase alpha-6 [K04373; EC 2.7.11.1]
* RPS6KA1 (120231219): ribosomal protein S6 kinase alpha-1 isoform X1 [K04373; EC 2.7.11.1]
* RPS6KA3 (120241964): ribosomal protein S6 kinase alpha-3 isoform X1 [K04373; EC 2.7.11.1]
* RPS6KA2 (120248702): LOW QUALITY PROTEIN: ribosomal protein S6 kinase alpha-2 [K04373; EC 2.7.11.1]
* AKT3 (120235277): RAC-gamma serine/threonine-protein kinase [K04456; EC 2.7.11.1]
* AKT2 (120244696): RAC-beta serine/threonine-protein kinase [K04456; EC 2.7.11.1]
* AKT1 (120247774): RAC-alpha serine/threonine-protein kinase [K04456; EC 2.7.11.1]
* CHUK (120243217): inhibitor of nuclear factor kappa-B kinase subunit alpha isoform X1 [K04467; EC 2.7.11.10]
* RHOA (120229394): transforming protein RhoA [K04513]
* 120249159: transforming protein RhoA-like [K04513]
* INS (120226896): insulin [K04526]
* INSR (120244875): insulin receptor isoform X1 [K04527; EC 2.7.10.1]
* RPS6KB2 (120233932): ribosomal protein S6 kinase beta-2 isoform X1 [K04688; EC 2.7.11.1]
* RPS6KB1 (120241926): ribosomal protein S6 kinase beta-1 isoform X1 [K04688; EC 2.7.11.1]
* IGF1R (120233674): insulin-like growth factor 1 receptor isoform X1 [K05087; EC 2.7.10.1]
* IGF1 (120245431): insulin-like growth factor I isoform X1 [K05459]
* PDPK1 (120241500): 3-phosphoinositide-dependent protein kinase 1 [K06276; EC 2.7.11.1]
* SLC3A2 (120249193): 4F2 cell-surface antigen heavy chain [K06519]
* PRKAA2 (120236224): 5'-AMP-activated protein kinase catalytic subunit alpha-2 [K07198; EC 2.7.11.31]
* PRKAA1 (120239782): 5'-AMP-activated protein kinase catalytic subunit alpha-1 isoform X1 [K07198; EC 2.7.11.31]
* MTOR (120233604): serine/threonine-protein kinase mTOR [K07203; EC 2.7.11.1]
* RPTOR (120228136): regulatory associated protein of mTOR [K07204]
* EIF4EBP1 (120238652): eukaryotic translation initiation factor 4E-binding protein 1 [K07205]
* TSC1 (120230192): hamartin isoform X1 [K07206]
* TSC2 (120241477): tuberin isoform X1 [K07207]
* RHEB (120230931): GTP-binding protein Rheb [K07208]
* IKBKB (120233999): inhibitor of nuclear factor kappa-B kinase subunit beta [K07209; EC 2.7.11.10]
* STK11 (120242405): serine/threonine-protein kinase 11 [K07298; EC 2.7.11.1]
* KRAS (120223531): GTPase KRas [K07827]
* NRAS (120243068): GTPase NRas [K07828]
* MLST8 (120241586): target of rapamycin complex subunit LST8 [K08266]
* RICTOR (120239780): rapamycin-insensitive companion of mTOR [K08267]
* ULK2 (120228742): serine/threonine-protein kinase ULK2 [K08269; EC 2.7.11.1]
* DDIT4 (120247588): DNA-damage-inducible transcript 4 [K08270]
* STRADA (120234204): STE20-related kinase adapter protein alpha [K08271]
* CAB39 (120233378): calcium binding protein 39 [K08272]
* CAB39L (120245217): calcium binding protein 39 [K08272]
* FLCN (120228787): folliculin [K09594]
* CLIP1 (120235390): CAP-Gly domain-containing linker protein 1 isoform X1 [K10421]
* TELO2 (120241608): telomere length regulation protein TEL2 homolog [K11137]
* SGK1 (120238347): serum/glucocorticoid-regulated kinase 1 [K13302; EC 2.7.11.1]
* SLC7A5 (120228102): solute carrier family 7 (L-type amino acid transporter), member 5 [K13780]
* SEC13 (120231316): LOW QUALITY PROTEIN: protein SEC13 homolog [K14004]
* SEH1L (120222563): nucleoporin SEH1 isoform X1 [K14299]
* SLC38A9 (120239971): solute carrier family 38 (sodium-coupled neutral amino acid transporter), member 9 [K14995]
* RNF152 (120230785): E3 ubiquitin-protein ligase RNF152 [K15705; EC 2.3.2.27]
* LPIN3 (120228626): phosphatidate phosphatase LPIN3 [K15728; EC 3.1.3.4]
* LPIN1 (120231135): phosphatidate phosphatase LPIN1 isoform X1 [K15728; EC 3.1.3.4]
* LPIN2 (120239082): phosphatidate phosphatase LPIN2 [K15728; EC 3.1.3.4]
* IRS1 (120249142): insulin receptor substrate 1 [K16172]
* AKT1S1 (120240444): proline-rich AKT1 substrate 1 [K16184]
* RRAGB (120226818): Ras-related GTP-binding protein A/B [K16185]
* RRAGA (120239897): Ras-related GTP-binding protein A/B [K16185]
* RRAGD (120231883): Ras-related GTP-binding protein C/D [K16186]
* RRAGC (120239926): Ras-related GTP-binding protein C/D [K16186]
* LAMTOR5 (120244523): ragulator complex protein LAMTOR5 [K16344]
* STRADB (120220676): STE20-related kinase adapter protein beta [K17532]
* PRKCB (120233260): protein kinase C beta type isoform X1 [K19662; EC 2.7.11.13]
* PRKCG (120239766): protein kinase C gamma type [K19663; EC 2.7.11.13]
* GRB10 (120234061): growth factor receptor-bound protein 10 [K20064]
* SESN2 (120231561): sestrin 2 [K20394]
* TBC1D7 (120231666): TBC1 domain family member 7 [K20396]
* LAMTOR1 (120245115): ragulator complex protein LAMTOR1 [K20397]
* LAMTOR2 (120244660): ragulator complex protein LAMTOR2 [K20398]
* LAMTOR4 (120223673): ragulator complex protein LAMTOR4 [K20399]
* FNIP1 (120245474): folliculin-interacting protein 1 [K20400]
* FNIP2 (120220356): folliculin-interacting protein 2 [K20401]
* DEPTOR (120228672): DEP domain-containing mTOR-interacting protein [K20402]
* TTI1 (120228638): TELO2-interacting protein 1 homolog isoform X1 [K20403]
* DEPDC5 (120227391): SEA/GATOR complex protein SEA1/DEPDC5 [K20404]
* NPRL2 (120229390): nitrogen permease regulator 2 [K20405]
* NPRL3 (120225159): nitrogen permease regulator 3 [K20406]
* MIOS (120248474): SEA/GATOR complex protein SEA4/MIOS [K20407]
* WDR24 (120241487): SEA/GATOR complex protein SEA2/WDR24 [K20408]
* WDR59 (120248200): SEA/GATOR complex protein SEA3/WDR59 [K20409]
* MAPKAP1 (120236293): target of rapamycin complex 2 subunit MAPKAP1/AVO1 [K20410]
* PRR5L (120232546): proline-rich protein 5 [K20411]
* PRR5 (120233811): proline-rich protein 5 [K20411]
* ULK1 (120223258): serine/threonine-protein kinase ULK1 [K21357; EC 2.7.11.1]
* CASTOR1 (120227360): cytosolic arginine sensor for mTORC1 subunit 1 [K23080]
* CASTOR2 (120247346): cytosolic arginine sensor for mTORC1 subunit 2 [K23081]
